Pathway: Phagosome - Ascochyta rabiei
KEGG pathway arab04145
Organism: Ascochyta rabiei (Eukaryotes > Fungi > Ascomycetes > Dothideomycetes)
The steps and any description are KEGG's general ones. This genome's genes are matched to them by orthology.
Class: Cellular Processes > Transport and catabolism

[Interactions and regulation (reference wiring, genes placed by orthology)]
- EKO05_0004012 [RAB5B] binds EKO05_0011506 [PIK3C3].
- The complex of EKO05_0009000 [DYNC1H]/EKO05_0002191 [DYNC1I]/EKO05_0001164 [DYNC1LI] + EKO05_0005410 [RAB7A] binds the complex of EKO05_0002148 [TUBA]/EKO05_0008552 [TUBA] + EKO05_0001461 [TUBB].
- EKO05_0002148 [TUBA]/EKO05_0008552 [TUBA] binds EKO05_0001461 [TUBB].

[Genes]
- EKO05_0008565: SNAP receptor [K08517]
- EKO05_0008982: uncharacterized protein [K20131]
- EKO05_0004012: GTP-binding protein of the rab/ypt [K07888]
- EKO05_0011506: Phosphatidylinositol 3-kinase [K00914; EC 2.7.1.137]
- EKO05_0010816: Vacuolar protein-sorting-associated protein 27 [K12182]
- EKO05_0010221: H(+)-transporting two-sector ATPase [K02145; EC 7.1.2.2]
- EKO05_0006320: Vacuolar ATP synthase subunit B [K02147]
- EKO05_0001274: Vacuolar ATP synthase subunit C [K02148]
- EKO05_0009045: H(+)-transporting V1 sector ATPase subunit D [K02149]
- EKO05_0006661: V-ATPase V1 sector subunit E [K02150]
- EKO05_0011206: H(+)-transporting V1 sector ATPase subunit F [K02151]
- EKO05_0003867: Triacylglycerol lipase [K02152]
- EKO05_0010966: H(+)-transporting V0 sector ATPase subunit E [K02153]
- EKO05_0005858: H(+)-transporting V0 sector ATPase subunit A [K02154]
- EKO05_0010384: H(+)-transporting V0 sector ATPase subunit D [K02146]
- EKO05_0001444: H(+)-transporting V1 sector ATPase subunit H [K02144]
- EKO05_0000112: v-type proton ATPase 16 kDa proteolipid subunit 2 [K02155]
- EKO05_0007728: vacuolar ATPase V0 domain subunit C [K02155]
- EKO05_0009136: uncharacterized protein [K03661]
- EKO05_0009459: Vacuolar fusion protein mon1 [K20195]
- EKO05_0005410: Rab GTPase ypt7 [K07897; EC 3.6.5.2]
- EKO05_0009000: dynein heavy chain [K10413]
- EKO05_0002191: uncharacterized protein [K10415]
- EKO05_0001164: uncharacterized protein [K10416]
- EKO05_0003608: Dynein light chain [K10418]
- EKO05_0006572: uncharacterized protein [K10419]
- EKO05_0006519: uncharacterized protein [K04648]
- EKO05_0003391: uncharacterized protein [K10426]
- EKO05_0007738: uncharacterized protein [K10427]
- EKO05_0005977: uncharacterized protein [K10428]
- EKO05_0010353: centractin-actin-protein of the dynactin complex [K16575]
- EKO05_0002148: alpha-tubulin [K07374]
- EKO05_0008552: alpha-tubulin [K07374]
- EKO05_0001461: Tubulin beta chain (Beta tubulin) [K07375]
- EKO05_0006460: Vacuolar morphogenesis protein 6 [K20183]
- EKO05_0001637: Vacuolar protein sorting-associated protein 11 [K20179]
- EKO05_0009781: Vacuolar protein sorting-associated protein 41 [K20184]
- EKO05_0005447: Vacuolar protein sorting-associated protein 16 [K20180]
- EKO05_0003048: tethering complex subunit [K20181]
- EKO05_0001957: Vacuolar protein-sorting-associated protein 33 [K20182]
- EKO05_0004108: 1-phosphatidylinositol-3-phosphate 5-kinase [K00921; EC 2.7.1.150]
- EKO05_0008808: Cation-independent mannose-6-phosphate receptor CI-MPR [K10089]
- EKO05_0005387: translocon subunit [K10956]
- EKO05_0011458: Arf guanine nucleotide exchange factor sbh1 [K09481]
- EKO05_0004037: uncharacterized protein [K07342]
- EKO05_0001971: uncharacterized protein [K08054]
- EKO05_0009771: uncharacterized protein [K21421; EC 1.-.-.-]
- EKO05_0004548: Rho GTPase protein rac1 [K04392]
- EKO05_0002163: Vacuolar protein sorting-associated protein atg6 [K08334]
- EKO05_0007931: uncharacterized protein [K21249]
- EKO05_0009027: Non-specific serine/threonine protein kinase [K08333; EC 2.7.11.1]
- EKO05_0008743: ubiquitin-like protein atg8 [K08341]
- EKO05_0009743: Cysteine protease atg4 [K08342; EC 3.4.22.-]
- EKO05_0008375: Autophagy protein 5 [K08339]
- EKO05_0005768: Ubiquitin-like protein [K08336]
- EKO05_0001030: dCMP deaminase [K08337]
- EKO05_0011365: E2-like enzyme [K08343]
- EKO05_0009377: uncharacterized protein [K08515]
- EKO05_0002479: Alkaline phosphatase [K01077; EC 3.1.3.1]
- EKO05_0010721: Alkaline phosphatase [K01077; EC 3.1.3.1]
